Purine metabolism - Moraxella nasibovis
KEGG pathway mnj00230
Organism: Moraxella nasibovis (Prokaryotes > Bacteria > other Gammaproteobacteria > Moraxella)
Genes are placed on KEGG's reference pathway by orthology. The organism may not use every step.
Class: Metabolism > Nucleotide metabolism

[De novo purine biosynthesis, PRPP + glutamine => IMP (module M00048, complete in this genome)]
1. 5-Phospho-alpha-D-ribose 1-diphosphate + L-Glutamine => 5-Phosphoribosylamine. 5-Phosphoribosylamine + Diphosphate + L-Glutamate <=> L-Glutamine + 5-Phospho-alpha-D-ribose 1-diphosphate + H2O (R01072, EC 2.4.2.14). Catalysed by amidophosphoribosyltransferase: purF (LU290_05240).
2. 5-Phosphoribosylamine => 5'-Phosphoribosylglycinamide. ATP + 5-Phosphoribosylamine + Glycine <=> ADP + Orthophosphate + 5'-Phosphoribosylglycinamide (R04144, EC 6.3.4.13). Catalysed by phosphoribosylamine---glycine ligase: purD (LU290_04270).
3. 5'-Phosphoribosylglycinamide => 5'-Phosphoribosyl-N-formylglycinamide. 10-Formyltetrahydrofolate + 5'-Phosphoribosylglycinamide <=> Tetrahydrofolate + 5'-Phosphoribosyl-N-formylglycinamide (R04325, EC 2.1.2.2). Catalysed by phosphoribosylglycinamide formyltransferase 1: purN (LU290_06755).
4. 5'-Phosphoribosyl-N-formylglycinamide => 2-(Formamido)-N1-(5'-phosphoribosyl)acetamidine. ATP + 5'-Phosphoribosyl-N-formylglycinamide + L-Glutamine + H2O <=> ADP + Orthophosphate + 2-(Formamido)-N1-(5'-phosphoribosyl)acetamidine + L-Glutamate (R04463, EC 6.3.5.3). Catalysed by phosphoribosylformylglycinamidine synthase: purL (LU290_09840).
5. 2-(Formamido)-N1-(5'-phosphoribosyl)acetamidine => Aminoimidazole ribotide. ATP + 2-(Formamido)-N1-(5'-phosphoribosyl)acetamidine <=> ADP + Orthophosphate + Aminoimidazole ribotide (R04208, EC 6.3.3.1). Catalysed by phosphoribosylformylglycinamidine cyclo-ligase: purM (LU290_06760).
6. Aminoimidazole ribotide => 5-Carboxyamino-1-(5-phospho-D-ribosyl)imidazole. ATP + Aminoimidazole ribotide + HCO3- <=> ADP + Orthophosphate + 5-Carboxyamino-1-(5-phospho-D-ribosyl)imidazole (R07404, EC 6.3.4.18). Catalysed by 5-(carboxyamino)imidazole ribonucleotide synthase: LU290_02025.
7. 5-Carboxyamino-1-(5-phospho-D-ribosyl)imidazole <=> 1-(5-Phospho-D-ribosyl)-5-amino-4-imidazolecarboxylate (R07405, EC 5.4.99.18). Catalysed by 5-(carboxyamino)imidazole ribonucleotide mutase: purE (LU290_02030).
8. 1-(5-Phospho-D-ribosyl)-5-amino-4-imidazolecarboxylate <=> 1-(5'-Phosphoribosyl)-5-amino-4-(N-succinocarboxamide)-imidazole. ATP + 1-(5-Phospho-D-ribosyl)-5-amino-4-imidazolecarboxylate + L-Aspartate <=> ADP + Orthophosphate + 1-(5'-Phosphoribosyl)-5-amino-4-(N-succinocarboxamide)-imidazole (R04591, EC 6.3.2.6). Catalysed by phosphoribosylaminoimidazole-succinocarboxamide synthase: LU290_00690.
9. 1-(5'-Phosphoribosyl)-5-amino-4-(N-succinocarboxamide)-imidazole <=> 1-(5'-Phosphoribosyl)-5-amino-4-imidazolecarboxamide. 1-(5'-Phosphoribosyl)-5-amino-4-(N-succinocarboxamide)-imidazole <=> Fumarate + 1-(5'-Phosphoribosyl)-5-amino-4-imidazolecarboxamide (R04559, EC 4.3.2.2). Catalysed by adenylosuccinate lyase: purB (LU290_05545).
10. 1-(5'-Phosphoribosyl)-5-amino-4-imidazolecarboxamide => 1-(5'-Phosphoribosyl)-5-formamido-4-imidazolecarboxamide. 10-Formyltetrahydrofolate + 1-(5'-Phosphoribosyl)-5-amino-4-imidazolecarboxamide <=> Tetrahydrofolate + 1-(5'-Phosphoribosyl)-5-formamido-4-imidazolecarboxamide (R04560, EC 2.1.2.3). Catalysed by phosphoribosylaminoimidazolecarboxamide formyltransferase / IMP cyclohydrolase: purH (LU290_02380).
11. 1-(5'-Phosphoribosyl)-5-formamido-4-imidazolecarboxamide <=> IMP. IMP + H2O <=> 1-(5'-Phosphoribosyl)-5-formamido-4-imidazolecarboxamide (R01127, EC 3.5.4.10). Catalysed by phosphoribosylaminoimidazolecarboxamide formyltransferase / IMP cyclohydrolase: purH.

[Guanine ribonucleotide biosynthesis, IMP => GDP,GTP (module M00050, complete in this genome)]
1. IMP => Xanthosine 5'-phosphate. IMP + NAD+ + H2O <=> Xanthosine 5'-phosphate + NADH + H+ (R01130, EC 1.1.1.205). Catalysed by IMP dehydrogenase: guaB (LU290_02600).
2. Xanthosine 5'-phosphate => GMP. ATP + Xanthosine 5'-phosphate + Ammonia <=> AMP + Diphosphate + GMP (R01230, EC 6.3.5.2). Catalysed by GMP synthase (glutamine-hydrolysing): guaA (LU290_00035). Alternatively: ATP + Xanthosine 5'-phosphate + L-Glutamine + H2O <=> AMP + Diphosphate + GMP + L-Glutamate (R01231, EC 6.3.5.2). Catalysed by GMP synthase (glutamine-hydrolysing): guaA.
3. GMP <=> GDP. ATP + GMP <=> ADP + GDP (R00332, EC 2.7.4.8). Catalysed by guanylate kinase: gmk (LU290_07380).
4. GDP <=> GTP. ATP + GDP <=> ADP + GTP (R00330, EC 2.7.4.6). Catalysed by nucleoside-diphosphate kinase: ndk (LU290_06615).

[Adenine ribonucleotide biosynthesis, IMP => ADP,ATP (module M00049, complete in this genome)]
1. IMP => N6-(1,2-Dicarboxyethyl)-AMP. GTP + IMP + L-Aspartate <=> GDP + Orthophosphate + N6-(1,2-Dicarboxyethyl)-AMP (R01135, EC 6.3.4.4). Catalysed by adenylosuccinate synthase: LU290_03650.
2. N6-(1,2-Dicarboxyethyl)-AMP => AMP. N6-(1,2-Dicarboxyethyl)-AMP <=> Fumarate + AMP (R01083, EC 4.3.2.2). Catalysed by adenylosuccinate lyase: purB.
3. AMP <=> ADP. ATP + AMP <=> 2 ADP (R00127, EC 2.7.4.3). Catalysed by adenylate kinase: adk (LU290_06440).
4. ADP <=> ATP. ATP + NDP <=> ADP + Nucleoside triphosphate (R00331, EC 2.7.4.6). Catalysed by nucleoside-diphosphate kinase: ndk.

[Deoxyribonucleotide biosynthesis, ADP/GDP/CDP/UDP => dATP/dGTP/dCTP/dUTP (module M00053, complete in this genome)]
1. ADP => dADP. dADP + Thioredoxin disulfide + H2O <=> Thioredoxin + ADP (R02017, EC 1.17.4.1). Catalysed by ribonucleoside-diphosphate reductase alpha chain: nrdA (LU290_04585); ribonucleoside-diphosphate reductase beta chain: nrdB (LU290_04490).
2. dADP <=> dATP. ATP + dADP <=> ADP + dATP (R01137, EC 2.7.4.6). Catalysed by nucleoside-diphosphate kinase: ndk.
3. New starting compound: GDP => dGDP. dGDP + Thioredoxin disulfide + H2O <=> GDP + Thioredoxin (R02019, EC 1.17.4.1). Catalysed by ribonucleoside-diphosphate reductase alpha chain: nrdA; ribonucleoside-diphosphate reductase beta chain: nrdB.
4. dGDP <=> dGTP. ATP + dGDP <=> ADP + dGTP (R01857, EC 2.7.4.6). Catalysed by nucleoside-diphosphate kinase: ndk.
5. New starting compound: CDP => dCDP. dCDP + Thioredoxin disulfide + H2O <=> Thioredoxin + CDP (R02024, EC 1.17.4.1). Catalysed by ribonucleoside-diphosphate reductase alpha chain: nrdA; ribonucleoside-diphosphate reductase beta chain: nrdB.
6. dCDP => dCTP. ATP + dCDP <=> ADP + dCTP (R02326, EC 2.7.4.6). Catalysed by nucleoside-diphosphate kinase: ndk.
7. New starting compound: UDP => dUDP. dUDP + Thioredoxin disulfide + H2O <=> Thioredoxin + UDP (R02018, EC 1.17.4.1). Catalysed by ribonucleoside-diphosphate reductase alpha chain: nrdA; ribonucleoside-diphosphate reductase beta chain: nrdB.
8. dUDP => dUTP. ATP + dUDP <=> ADP + dUTP (R02331, EC 2.7.4.6). Catalysed by nucleoside-diphosphate kinase: ndk.

[Adenine ribonucleotide degradation, AMP => Urate (module M00958, partly present)]
1. AMP => IMP. Reaction R00181. No gene is listed for this step.
2. IMP => Inosine. IMP + H2O <=> Inosine + Orthophosphate (R01126, EC 3.1.3.5). Catalysed by 5'-nucleotidase: LU290_08545.
3. From the substrate of step 1: AMP => Adenosine. AMP + H2O <=> Adenosine + Orthophosphate (R00183, EC 3.1.3.5). Catalysed by 5'-nucleotidase: LU290_08545.
4. Adenosine => Inosine. Adenosine + H2O <=> Inosine + Ammonia (R01560, EC 3.5.4.4). Catalysed by purine-nucleoside/S-methyl-5'-thioadenosine phosphorylase / adenosine deaminase: LU290_06075.
5. Inosine <=> Hypoxanthine. Inosine + Orthophosphate <=> Hypoxanthine + alpha-D-Ribose 1-phosphate (R01863, EC 2.4.2.1). Catalysed by purine-nucleoside/S-methyl-5'-thioadenosine phosphorylase / adenosine deaminase: LU290_06075.
6. Hypoxanthine => Xanthine. Reaction R01768 or R01769. No gene is listed for this step.
7. Xanthine => Urate. Reaction R02103 or R02107. No gene is listed for this step.

[Guanine ribonucleotide degradation, GMP => Urate (module M00959, partly present)]
1. GMP => Guanosine. GMP + H2O <=> Guanosine + Orthophosphate (R01227, EC 3.1.3.5). Catalysed by 5'-nucleotidase: LU290_08545.
2. Guanosine <=> Guanine. Guanosine + Orthophosphate <=> Guanine + alpha-D-Ribose 1-phosphate (R02147, EC 2.4.2.1). Catalysed by purine-nucleoside/S-methyl-5'-thioadenosine phosphorylase / adenosine deaminase: LU290_06075.
3. Guanine => Xanthine. Reaction R01676. No gene is listed for this step.
4. Xanthine => Urate. Reaction R02103 or R02107. No gene is listed for this step.

[Further reactions]
  D-Ribose 5-phosphate => 5-Phospho-alpha-D-ribose 1-diphosphate. ATP + D-Ribose 5-phosphate <=> AMP + 5-Phospho-alpha-D-ribose 1-diphosphate (R01049, EC 2.7.6.1). Catalysed by ribose-phosphate pyrophosphokinase: LU290_01400.
  Hypoxanthine => IMP. IMP + Diphosphate <=> Hypoxanthine + 5-Phospho-alpha-D-ribose 1-diphosphate (R01132, EC 2.4.2.8). Catalysed by hypoxanthine phosphoribosyltransferase: hpt (LU290_04690).
  dAMP <=> dADP. ATP + dAMP <=> ADP + dADP (R01547, EC 2.7.4.3). Catalysed by adenylate kinase: adk.
  dAMP <=> Deoxyadenosine. dAMP + H2O <=> Deoxyadenosine + Orthophosphate (R02088, EC 3.1.3.5). Catalysed by 5'-nucleotidase: LU290_08545.
  Adenosine <=> Adenine. Adenosine + Orthophosphate <=> Adenine + alpha-D-Ribose 1-phosphate (R01561, EC 2.4.2.1). Catalysed by purine-nucleoside/S-methyl-5'-thioadenosine phosphorylase / adenosine deaminase: LU290_06075.
  Xanthine => Xanthosine 5'-phosphate. Xanthosine 5'-phosphate + Diphosphate <=> Xanthine + 5-Phospho-alpha-D-ribose 1-diphosphate (R02142, EC 2.4.2.8). Catalysed by hypoxanthine phosphoribosyltransferase: hpt.
  Xanthosine 5'-phosphate => Xanthosine. Xanthosine 5'-phosphate + H2O <=> Xanthosine + Orthophosphate (R02719, EC 3.1.3.5). Catalysed by 5'-nucleotidase: LU290_08545.
  P1,P4-Bis(5'-adenosyl)tetraphosphate => ADP. P1,P4-Bis(5'-adenosyl)tetraphosphate + H2O <=> 2 ADP (R00125, EC 3.6.1.41). Catalysed by bis(5'-nucleosyl)-tetraphosphatase (symmetrical): LU290_05705.
  ATP => AMP. ATP + H2O <=> AMP + Diphosphate (R00087, EC 3.6.1.9). Catalysed by nucleoside triphosphate diphosphatase: mazG (LU290_10150).
  3',5'-Cyclic AMP => AMP. 3',5'-Cyclic AMP + H2O <=> AMP (R00191, EC 3.1.4.53). Catalysed by 3',5'-cyclic-AMP phosphodiesterase: LU290_01575.
  Guanine => GMP. GMP + Diphosphate <=> Guanine + 5-Phospho-alpha-D-ribose 1-diphosphate (R01229, EC 2.4.2.8). Catalysed by hypoxanthine phosphoribosyltransferase: hpt.
  dGTP => dGMP. dGTP + H2O <=> dGMP + Diphosphate (R01855, EC 3.6.1.-). Catalysed by XTP/dITP diphosphohydrolase: rdgB (LU290_00425).
  dGMP <=> Deoxyguanosine. dGMP + H2O <=> Deoxyguanosine + Orthophosphate (R01968, EC 3.1.3.5). Catalysed by 5'-nucleotidase: LU290_08545.
  dGMP <=> dGDP. ATP + dGMP <=> ADP + dGDP (R02090, EC 2.7.4.8). Catalysed by guanylate kinase: gmk.
  N6-Succino-2-amino-2'-deoxyadenylate => dZMP. N6-Succino-2-amino-2'-deoxyadenylate <=> dZMP + Fumarate (R12851, EC 4.3.2.2). Catalysed by adenylosuccinate lyase: purB.
  dZMP => dZDP. dZMP + ATP <=> dZDP + ADP (R12852, EC 2.7.4.8). Catalysed by guanylate kinase: gmk.
  dZDP => dZTP. dZDP + ATP <=> dZTP + ADP (R12853, EC 2.7.4.6). Catalysed by nucleoside-diphosphate kinase: ndk.
  GTP => GMP. GTP + H2O <=> GMP + Diphosphate (R00426, EC 3.6.1.9). Catalysed by nucleoside triphosphate diphosphatase: mazG.
  GTP => Guanosine 3'-diphosphate 5'-triphosphate. ATP + GTP <=> AMP + Guanosine 3'-diphosphate 5'-triphosphate (R00429, EC 2.7.6.5). Catalysed by GTP pyrophosphokinase: LU290_09870; GTP diphosphokinase / guanosine-3',5'-bis(diphosphate) 3'-diphosphatase: LU290_07585.
  Guanosine 3'-diphosphate 5'-triphosphate <=> Guanosine 3',5'-bis(diphosphate). Guanosine 3'-diphosphate 5'-triphosphate + H2O <=> Guanosine 3',5'-bis(diphosphate) + Orthophosphate (R03409, EC 3.6.1.11, 3.6.1.40). Catalysed by exopolyphosphatase / guanosine-5'-triphosphate,3'-diphosphate pyrophosphatase: ppx (LU290_09445).
  Guanosine 3',5'-bis(diphosphate) <=> GDP. Guanosine 3',5'-bis(diphosphate) + H2O <=> GDP + Diphosphate (R00336, EC 3.1.7.2). Catalysed by GTP diphosphokinase / guanosine-3',5'-bis(diphosphate) 3'-diphosphatase: LU290_07585.
  IDP <=> ITP. ATP + IDP <=> ADP + ITP (R00722, EC 2.7.4.6). Catalysed by nucleoside-diphosphate kinase: ndk.
  ITP => IMP. ITP + H2O <=> IMP + Diphosphate (R00720, EC 3.6.1.66). Catalysed by XTP/dITP diphosphohydrolase: rdgB; nucleoside triphosphate diphosphatase: mazG.
  XTP => Xanthosine 5'-phosphate. XTP + H2O <=> Xanthosine 5'-phosphate + Diphosphate (R02720, EC 3.6.1.66). Catalysed by XTP/dITP diphosphohydrolase: rdgB.
  dIDP <=> dITP. ATP + dIDP <=> ADP + dITP (R03530, EC 2.7.4.6). Catalysed by nucleoside-diphosphate kinase: ndk.
  dITP => 2'-Deoxyinosine 5'-phosphate. dITP + H2O <=> 2'-Deoxyinosine 5'-phosphate + Diphosphate (R03531, EC 3.6.1.66). Catalysed by XTP/dITP diphosphohydrolase: rdgB.
  Sulfate => Adenylyl sulfate. ATP + Sulfate <=> Diphosphate + Adenylyl sulfate (R00529, EC 2.7.7.4). Catalysed by sulfate adenylyltransferase: sat (LU290_06230).

[Modules complete in this genome]
  De novo purine biosynthesis, PRPP + glutamine => IMP (M00048)
  Adenine ribonucleotide biosynthesis, IMP => ADP,ATP (M00049)
  Guanine ribonucleotide biosynthesis, IMP => GDP,GTP (M00050)
  Deoxyribonucleotide biosynthesis, ADP/GDP/CDP/UDP => dATP/dGTP/dCTP/dUTP (M00053)
  PRPP biosynthesis, ribose-5P => PRPP (M00005)
